Organism: Arabidopsis thaliana
Source: MapMan bin assignment (MapMan store resource 532)

Genes assigned to this bin (3):
- AT1G07380 (Neutral/alkaline non-lysosomal ceramidase)
- AT2G38010 (Neutral/alkaline non-lysosomal ceramidase)
- AT5G58980 (Neutral/alkaline non-lysosomal ceramidase)

MapMan bin: Lipid metabolism > sphingolipid metabolism > sphingolipid homeostasis > ceramidase activities > neutral ceramidase (NCER)
Identifier: 5.4.6.1.1
Parent bin: Lipid metabolism > sphingolipid metabolism > sphingolipid homeostasis > ceramidase activities
